Porphyrin metabolism - Cellulomonas sp. H30R-01
KEGG pathway celh00860
Organism: Cellulomonas sp. H30R-01 (Prokaryotes > Bacteria > Actinomycetota > Cellulomonas)
Projected from a reference pathway through KEGG orthologs, so not all of it need apply to this organism.
Class: Metabolism > Metabolism of cofactors and vitamins

Heme biosynthesis, plants and bacteria, glutamate => heme (module M00121, partly present)
1. L-Glutamate => L-Glutamyl-tRNA(Glu). tRNA(Glu) + L-Glutamate + ATP <=> L-Glutamyl-tRNA(Glu) + Diphosphate + AMP (R05578, EC 6.1.1.17). Catalysed by glutamyl-tRNA synthetase: GXP71_02595.
2. L-Glutamyl-tRNA(Glu) => (S)-4-Amino-5-oxopentanoate. Reaction R04109. No gene is listed for this step.
3. (S)-4-Amino-5-oxopentanoate => 5-Aminolevulinate. 5-Aminolevulinate <=> (S)-4-Amino-5-oxopentanoate (R02272, EC 5.4.3.8). Catalysed by glutamate-1-semialdehyde 2,1-aminomutase: hemL (GXP71_17555).
4. 5-Aminolevulinate => Porphobilinogen. 2 5-Aminolevulinate <=> Porphobilinogen + 2 H2O (R00036, EC 4.2.1.24). Catalysed by porphobilinogen synthase: hemB (GXP71_17560).
5. Porphobilinogen => Hydroxymethylbilane. 4 Porphobilinogen + H2O <=> Hydroxymethylbilane + 4 Ammonia (R00084, EC 2.5.1.61). Catalysed by hydroxymethylbilane synthase: hemC (GXP71_17570).
6. Hydroxymethylbilane => Uroporphyrinogen III. Hydroxymethylbilane <=> Uroporphyrinogen III + H2O (R03165, EC 4.2.1.75). Catalysed by uroporphyrinogen-III synthase: GXP71_09995, GXP71_17565.
7. Uroporphyrinogen III => Coproporphyrinogen III. Uroporphyrinogen III <=> Coproporphyrinogen III + 4 CO2 (R03197, EC 4.1.1.37). Catalysed by uroporphyrinogen decarboxylase: hemE (GXP71_17580).
8. Coproporphyrinogen III => Protoporphyrinogen IX. Reaction R03220 or R06895. No gene is listed for this step.
9. Protoporphyrinogen IX => Protoporphyrin. Protoporphyrinogen IX + 3 Oxygen <=> Protoporphyrin + 3 Hydrogen peroxide (R03222, EC 1.3.3.4). Catalysed by protoporphyrinogen/coproporphyrinogen III oxidase: GXP71_17575. Alternatively: Protoporphyrinogen IX + 3 Quinone <=> Protoporphyrin + 3 Hydroquinone (R09489, EC 1.3.5.3). Catalysed by menaquinone-dependent protoporphyrinogen oxidase: GXP71_07960, GXP71_09960.
10. Protoporphyrin => Heme. Protoporphyrin + Fe2+ <=> Heme + 2 H+ (R00310, EC 4.98.1.1). Catalysed by protoporphyrin/coproporphyrin ferrochelatase: GXP71_09925.

Heme biosynthesis, bacteria, glutamyl-tRNA => coproporphyrin III => heme (module M00926, partly present)
1. L-Glutamyl-tRNA(Glu) => (S)-4-Amino-5-oxopentanoate. Reaction R04109. No gene is listed for this step.
2. (S)-4-Amino-5-oxopentanoate => 5-Aminolevulinate. Reaction R02272 (hemL), as in step 3 of module M00121.
3. 5-Aminolevulinate => Porphobilinogen. Reaction R00036 (hemB), as in step 4 of module M00121.
4. Porphobilinogen => Hydroxymethylbilane. Reaction R00084 (hemC), as in step 5 of module M00121.
5. Hydroxymethylbilane => Uroporphyrinogen III. Reaction R03165 (GXP71_09995, GXP71_17565), as in step 6 of module M00121.
6. Uroporphyrinogen III => Coproporphyrinogen III. Reaction R03197 (hemE), as in step 7 of module M00121.
7. Coproporphyrinogen III => Coproporphyrin III. Coproporphyrinogen III + 3 Oxygen <=> Coproporphyrin III + 3 Hydrogen peroxide (R04178, EC 1.3.3.15). Catalysed by protoporphyrinogen/coproporphyrinogen III oxidase: GXP71_17575.
8. Coproporphyrin III => Fe-coproporphyrin III. Fe-coproporphyrin III + 2 H+ <=> Coproporphyrin III + Fe2+ (R11329, EC 4.99.1.9). Catalysed by protoporphyrin/coproporphyrin ferrochelatase: GXP71_09925.
9. Fe-coproporphyrin III => Heme. Fe-coproporphyrin III + 2 Hydrogen peroxide <=> Heme + 2 CO2 + 4 H2O (R11522, EC 1.3.98.5). Catalysed by hydrogen peroxide-dependent heme synthase: GXP71_09920.

Siroheme biosynthesis, glutamyl-tRNA => siroheme (module M00846, partly present)
1. L-Glutamyl-tRNA(Glu) => (S)-4-Amino-5-oxopentanoate. Reaction R04109. No gene is listed for this step.
2. (S)-4-Amino-5-oxopentanoate => 5-Aminolevulinate. Reaction R02272 (hemL), as in step 3 of module M00121.
3. 5-Aminolevulinate => Porphobilinogen. Reaction R00036 (hemB), as in step 4 of module M00121.
4. Porphobilinogen => Hydroxymethylbilane. Reaction R00084 (hemC), as in step 5 of module M00121.
5. Hydroxymethylbilane => Uroporphyrinogen III. Reaction R03165 (GXP71_09995, GXP71_17565), as in step 6 of module M00121.
6. Uroporphyrinogen III => Precorrin 2. 2 S-Adenosyl-L-methionine + Uroporphyrinogen III <=> 2 S-Adenosyl-L-homocysteine + Precorrin 2 (R03194, EC 2.1.1.107). Catalysed by uroporphyrin-III C-methyltransferase / precorrin-2 dehydrogenase / sirohydrochlorin ferrochelatase: cobA (GXP71_07415), cobA (GXP71_10000).
7. Precorrin 2 => Sirohydrochlorin. Precorrin 2 + NAD+ <=> Sirohydrochlorin + NADH + H+ (R03947, EC 1.3.1.76). Catalysed by uroporphyrin-III C-methyltransferase / precorrin-2 dehydrogenase / sirohydrochlorin ferrochelatase: cobA.
8. Sirohydrochlorin => Siroheme. Siroheme + 2 H+ <=> Fe2+ + Sirohydrochlorin (R02864, EC 4.99.1.4). Catalysed by uroporphyrin-III C-methyltransferase / precorrin-2 dehydrogenase / sirohydrochlorin ferrochelatase: cobA.

Further reactions
  N1-(5-Phospho-alpha-D-ribosyl)-5,6-dimethylbenzimidazole => alpha-Ribazole. N1-(5-Phospho-alpha-D-ribosyl)-5,6-dimethylbenzimidazole + H2O <=> alpha-Ribazole + Orthophosphate (R04594, EC 3.1.3.73). Catalysed by ribonuclease H / adenosylcobalamin/alpha-ribazole phosphatase: GXP71_08185.
  Uroporphyrinogen I => Coproporphyrinogen I. Uroporphyrinogen I <=> Coproporphyrinogen I + 4 CO2 (R04972, EC 4.1.1.37). Catalysed by uroporphyrinogen decarboxylase: hemE.
  Fe2+ => Fe3+. Oxygen + 4 Fe2+ + 4 H+ <=> 4 Fe3+ + 2 H2O (R00078, EC 1.16.3.1). Catalysed by bacterioferritin B: GXP71_02635.
  Bilirubin beta-diglucuronide => D-Urobilinogen. Bilirubin beta-diglucuronide + 2 H2O + 3 Reduced acceptor <=> D-Urobilinogen + 2 D-Glucuronate + 3 Acceptor (R04979, EC 3.2.1.31). Catalysed by beta-glucuronidase: uidA (GXP71_08980).
  Biliverdin => Bilirubin. Bilirubin + Oxidised coenzyme F420-(gamma-Glu)n <=> Biliverdin + Reduced coenzyme F420-(gamma-Glu)n (R12481, EC 1.3.98.-). Catalysed by F420H(2)-dependent biliverdin reductase: GXP71_18150.
  Heme => Heme O. Heme + H2O + trans,trans-Farnesyl diphosphate <=> Heme O + Diphosphate (R07411, EC 2.5.1.141). Catalysed by heme o synthase: GXP71_06265.
  Heme O => Heme A. Heme O + H2O + 2 Acceptor <=> Heme A + 2 Reduced acceptor (R07412, EC 1.17.99.9). Catalysed by heme a synthase: GXP71_05250.
